RNA polymerase - Staphylococcus agnetis
KEGG pathway sagq03020
Organism: Staphylococcus agnetis (Prokaryotes > Bacteria > Bacilli > Staphylococcus)
Projected from a reference pathway through KEGG orthologs, so not all of it need apply to this organism.
Class: Genetic Information Processing > Transcription

[Genes]
  EP23_06815: DNA-directed RNA polymerase subunit alpha [K03040; EC 2.7.7.6]
  rpoB (EP23_11230): DNA-directed RNA polymerase subunit beta [K03043; EC 2.7.7.6]
  rpoC (EP23_11235): DNA-directed RNA polymerase subunit beta' [K03046; EC 2.7.7.6]
  EP23_06430: DNA-directed RNA polymerase subunit delta [K03048]
  EP23_02050: DNA-directed RNA polymerase subunit omega [K03060; EC 2.7.7.6]
